Lipoprotein biosynthesis (signal peptide cleavage) in Planktothrix serta PCC 8927

Class: Protein modification. Proteins placed by automatic annotation (unreviewed entries).

Other members. Genes: lspA (PL8927_830086, A0A7Z9BXT1)
